Glycogen biosynthesis in Jiangella ureilytica

Class: Glycan biosynthesis. Proteins placed by automatic annotation (unreviewed entries).

Member: maltokinase (EC 2.7.1.175). Genes: E1212_11035 (A0A4R4RPJ8)
  D-maltose + ATP = alpha-maltose 1-phosphate + ADP + H(+) [RHEA:31915]
Other members. Genes: glgB (E1212_11055, A0A4R4RQC6)
